L-histidine biosynthesis in Metarhizium anisopliae BRIP 53293

Class: Amino-acid biosynthesis. Proteins placed by automatic annotation (unreviewed entries).

Sub-pathway: L-histidine from 5-phospho-alpha-D-ribose 1-diphosphate
Step 1 of 9: ATP phosphoribosyltransferase (EC 2.4.2.17). Genes: H634G_00975 (A0A0D9PBS1)
  1-(5-phospho-beta-D-ribosyl)-ATP + diphosphate = 5-phospho-alpha-D-ribose 1-diphosphate + ATP [RHEA:18473]
Step 3 of 9: phosphoribosyl-AMP cyclohydrolase (EC 3.5.4.19); phosphoribosyl-ATP diphosphatase (EC 3.6.1.31); histidinol dehydrogenase (EC 1.1.1.23). Genes: H634G_05279 (A0A0D9P080)
  1-(5-phospho-beta-D-ribosyl)-5'-AMP + H2O = 1-(5-phospho-beta-D-ribosyl)-5-[(5-phospho-beta-D-ribosylamino)methylideneamino]imidazole-4-carboxamide [RHEA:20049]
  1-(5-phospho-beta-D-ribosyl)-ATP + H2O = 1-(5-phospho-beta-D-ribosyl)-5'-AMP + diphosphate + H(+) [RHEA:22828]
  L-histidinol + 2 NAD(+) + H2O = L-histidine + 2 NADH + 3 H(+) [RHEA:20641]
Step 4 of 9: 1-(5-phosphoribosyl)-5-[(5-phosphoribosylamino)methylideneamino]imidazole-4-carboxamide isomerase (EC 5.3.1.16). Genes: H634G_07264 (A0A0D9NY95)
  1-(5-phospho-beta-D-ribosyl)-5-[(5-phospho-beta-D-ribosylamino)methylideneamino]imidazole-4-carboxamide = 5-[(5-phospho-1-deoxy-D-ribulos-1-ylimino)methylamino]-1-(5-phospho-beta-D-ribosyl)imidazole-4-carboxamide [RHEA:15469]
Step 5 of 9: imidazole glycerol-phosphate synthase (EC 4.3.2.10); glutaminase (EC 3.5.1.2). Genes: H634G_08687 (A0A0D9NPV4)
  5-[(5-phospho-1-deoxy-D-ribulos-1-ylimino)methylamino]-1-(5-phospho-beta-D-ribosyl)imidazole-4-carboxamide + L-glutamine = D-erythro-1-(imidazol-4-yl)glycerol 3-phosphate + 5-amino-1-(5-phospho-beta-D-ribosyl)imidazole-4-carboxamide + L-glutamate + H(+) [RHEA:24793]
  L-glutamine + H2O = L-glutamate + NH4(+) [RHEA:15889]
Step 6 of 9: imidazoleglycerol-phosphate dehydratase (EC 4.2.1.19). Genes: H634G_01897 (A0A0D9PD80)
  D-erythro-1-(imidazol-4-yl)glycerol 3-phosphate = 3-(imidazol-4-yl)-2-oxopropyl phosphate + H2O [RHEA:11040]
Step 8 of 9: histidinol-phosphatase (EC 3.1.3.15). Genes: H634G_03759 (A0A0D9P8T3)
  L-histidinol phosphate + H2O = L-histidinol + phosphate [RHEA:14465]
